Urea cycle in Fusarium subglutinans

Class: Nitrogen metabolism. Proteins placed by automatic annotation (unreviewed entries).

Sub-pathway: L-ornithine and urea from L-arginine
Step 1 of 1: arginase (EC 3.5.3.1). Genes: FSUBG_821 (A0A8H5QFN2)
  L-arginine + H2O = urea + L-ornithine [RHEA:20569]
